Organism: Elaeis guineensis
Source: MapMan bin assignment (PLAZA 5.0)

Genes assigned to this bin (1):
- p5.00_sc00173_p0025

MapMan bin: Protein biosynthesis > ribosome biogenesis > large ribosomal subunit (LSU) > LSU processome > pre-60S ribosomal subunit nuclear assembly > assembly factor (SMO4)
Identifier: 17.1.2.2.1.8
Parent bin: Protein biosynthesis > ribosome biogenesis > large ribosomal subunit (LSU) > LSU processome > pre-60S ribosomal subunit nuclear assembly
